Organism: Malus domestica
Source: MapMan bin assignment (PLAZA 5.0)

Genes assigned to this bin (2):
- MD16G1134000
- MD14G1208200

MapMan bin: Chromatin organisation > nucleosome remodeling > other chromatin remodeling activities > SMARCAL1-like group > chromatin remodeling factor (SMARCAL1)
Identifier: 12.4.8.4.1
Parent bin: Chromatin organisation > nucleosome remodeling > other chromatin remodeling activities > SMARCAL1-like group
